A KEGG organism pathway
Organism: Kluyvera genomosp. 3 (Prokaryotes > Bacteria > Enterobacteria > Kluyvera)
Genes are placed on KEGG's reference pathway by orthology. The organism may not use every step.
Only part of this genome's gene assignments is listed here.

Genes:
  wecA (GY169_22640): (GenBank) UDP-N-acetylglucosamine--undecaprenyl-phosphate N-acetylglucosaminephosphotransferase [K02851; EC 2.7.8.33, 2.7.8.35]

This pathway is O-Antigen repeat unit biosynthesis - Kluyvera genomosp. 3.
KEGG pathway kgn00542
Class: Metabolism > Glycan biosynthesis and metabolism

O-antigen is a repetitive glycan polymer synthesized as the most variable part in the lipopolysaccharide (LPS) biosynthesis (map00541). Structural diversity of O-antigen repeat units results from genetic diversity as summarized here for completely sequenced Escherichia coli genomes, many of which are for pathogenic strains.
